Heme O biosynthesis in Leptospira bandrabouensis

Class: Porphyrin-containing compound metabolism. Proteins placed by automatic annotation (unreviewed entries).

Sub-pathway: heme O from protoheme
Step 1 of 1: heme o synthase (EC 2.5.1.141). Genes: ctaB (EHR08_07985, A0A6H3P0P3)
  heme b + (2E,6E)-farnesyl diphosphate + H2O = Fe(II)-heme o + diphosphate [RHEA:28070]
